A KEGG organism pathway
Organism: Streptomyces globosus (Prokaryotes > Bacteria > Actinomycetota > Streptomyces)
The steps and any description are KEGG's general ones. This genome's genes are matched to them by orthology.

Reaction sequence 1
1) Propanoyl-CoA => (S)-Methylmalonyl-CoA. ATP + Propanoyl-CoA + HCO3- <=> ADP + Orthophosphate + (S)-Methylmalonyl-CoA (R01859, EC 6.4.1.3). Catalysed by acetyl-CoA/propionyl-CoA/long-chain acyl-CoA carboxylase, biotin carboxylase, biotin carboxyl carrier protein: C0216_03805; propionyl-CoA/long-chain acyl-CoA carboxylase carboxyl transferase subunit: C0216_03835; acyl-CoA carboxylase epsilon subunit: C0216_03830.
2) (S)-Methylmalonyl-CoA <=> (R)-Methylmalonyl-CoA. (R)-Methylmalonyl-CoA <=> (S)-Methylmalonyl-CoA (R02765, EC 5.1.99.1). Catalysed by methylmalonyl-CoA/ethylmalonyl-CoA epimerase: mce (C0216_05795).
3) (R)-Methylmalonyl-CoA <=> Succinyl-CoA (R00833, EC 5.4.99.2). Catalysed by methylmalonyl-CoA mutase: C0216_08340, C0216_08345; methylmalonyl-CoA mutase, N-terminal domain: C0216_03580.

Reaction sequence 2 (genes listed for only part of it)
1) L-Leucine <=> 4-Methyl-2-oxopentanoate. L-Leucine + 2-Oxoglutarate <=> 4-Methyl-2-oxopentanoate + L-Glutamate (R01090, EC 2.6.1.42). Catalysed by branched-chain amino acid aminotransferase: C0216_06400, C0216_21130.
2) 4-Methyl-2-oxopentanoate + Enzyme N6-(lipoyl)lysine => [Dihydrolipoyllysine-residue (2-methylpropanoyl)transferase] S-(3-methylbutanoyl)dihydrolipoyllysine. 4-Methyl-2-oxopentanoate + Thiamin diphosphate <=> 3-Methyl-1-hydroxybutyl-ThPP + CO2 (R07601, EC 1.2.4.4). Catalysed by 2-oxoisovalerate dehydrogenase E1 component subunit alpha: pdhA (C0216_00265), pdhA (C0216_00340); 2-oxoisovalerate dehydrogenase E1 component subunit beta: C0216_00270, C0216_00345. Then: 3-Methyl-1-hydroxybutyl-ThPP + Enzyme N6-(lipoyl)lysine <=> [Dihydrolipoyllysine-residue (2-methylpropanoyl)transferase] S-(3-methylbutanoyl)dihydrolipoyllysine + Thiamin diphosphate (R07602, EC 1.2.4.4). Catalysed by 2-oxoisovalerate dehydrogenase E1 component subunit alpha: pdhA; 2-oxoisovalerate dehydrogenase E1 component subunit beta: C0216_00270, C0216_00345.
3) [Dihydrolipoyllysine-residue (2-methylpropanoyl)transferase] S-(3-methylbutanoyl)dihydrolipoyllysine => 3-Methylbutanoyl-CoA + Enzyme N6-(dihydrolipoyl)lysine. 3-Methylbutanoyl-CoA + Enzyme N6-(dihydrolipoyl)lysine <=> CoA + [Dihydrolipoyllysine-residue (2-methylpropanoyl)transferase] S-(3-methylbutanoyl)dihydrolipoyllysine (R04097, EC 2.3.1.168). Catalysed by 2-oxoisovalerate dehydrogenase E2 component (dihydrolipoyl transacylase): C0216_00275, C0216_00350.
4) Enzyme N6-(dihydrolipoyl)lysine => Enzyme N6-(lipoyl)lysine. Enzyme N6-(dihydrolipoyl)lysine + NAD+ <=> Enzyme N6-(lipoyl)lysine + NADH + H+ (R07618, EC 1.8.1.4). Catalysed by dihydrolipoyl dehydrogenase: lpdA (C0216_23935).
5) From the product of step 3: 3-Methylbutanoyl-CoA => 3-Methylcrotonyl-CoA. 3-Methylbutanoyl-CoA + FAD <=> 3-Methylcrotonyl-CoA + FADH2 (R04095, EC 1.3.8.7). Catalysed by acyl-CoA dehydrogenase: C0216_10805, C0216_14195, C0216_21845.
6) 3-Methylcrotonyl-CoA => 3-Methylglutaconyl-CoA. ATP + 3-Methylcrotonyl-CoA + HCO3- <=> ADP + Orthophosphate + 3-Methylglutaconyl-CoA (R04138, EC 6.4.1.4). Catalysed by 3-methylcrotonyl-CoA carboxylase alpha subunit: C0216_26160; 3-methylcrotonyl-CoA carboxylase beta subunit: C0216_26155.
7) 3-Methylglutaconyl-CoA <=> (S)-3-Hydroxy-3-methylglutaryl-CoA. Reaction R02085. No gene is listed for this step.
8) (S)-3-Hydroxy-3-methylglutaryl-CoA => Acetoacetate. (S)-3-Hydroxy-3-methylglutaryl-CoA <=> Acetyl-CoA + Acetoacetate (R01360, EC 4.1.3.4). Catalysed by hydroxymethylglutaryl-CoA lyase: C0216_26165.

Further reactions
- 3-Methyl-2-oxobutanoic acid + Thiamin diphosphate => 2-Methyl-1-hydroxypropyl-ThPP. 3-Methyl-2-oxobutanoic acid + Thiamin diphosphate <=> 2-Methyl-1-hydroxypropyl-ThPP + CO2 (R07599, EC 1.2.4.4). Catalysed by 2-oxoisovalerate dehydrogenase E1 component subunit alpha: pdhA; 2-oxoisovalerate dehydrogenase E1 component subunit beta: C0216_00270, C0216_00345.
- 2-Methyl-1-hydroxypropyl-ThPP + Enzyme N6-(lipoyl)lysine <=> [Dihydrolipoyllysine-residue (2-methylpropanoyl)transferase] S-(2-methylpropanoyl)dihydrolipoyllysine + Thiamin diphosphate (R07600, EC 1.2.4.4). Catalysed by 2-oxoisovalerate dehydrogenase E1 component subunit alpha: pdhA; 2-oxoisovalerate dehydrogenase E1 component subunit beta: C0216_00270, C0216_00345.
- (S)-3-Methyl-2-oxopentanoic acid + Thiamin diphosphate => 2-Methyl-1-hydroxybutyl-ThPP. (S)-3-Methyl-2-oxopentanoic acid + Thiamin diphosphate <=> 2-Methyl-1-hydroxybutyl-ThPP + CO2 (R07603, EC 1.2.4.4). Catalysed by 2-oxoisovalerate dehydrogenase E1 component subunit alpha: pdhA; 2-oxoisovalerate dehydrogenase E1 component subunit beta: C0216_00270, C0216_00345.
- Enzyme N6-(lipoyl)lysine + 2-Methyl-1-hydroxybutyl-ThPP => [Dihydrolipoyllysine-residue (2-methylpropanoyl)transferase] S-(2-methylbutanoyl)dihydrolipoyllysine + Thiamin diphosphate. 2-Methyl-1-hydroxybutyl-ThPP + Enzyme N6-(lipoyl)lysine <=> [Dihydrolipoyllysine-residue (2-methylpropanoyl)transferase] S-(2-methylbutanoyl)dihydrolipoyllysine + Thiamin diphosphate (R07604, EC 1.2.4.4). Catalysed by 2-oxoisovalerate dehydrogenase E1 component subunit alpha: pdhA; 2-oxoisovalerate dehydrogenase E1 component subunit beta: C0216_00270, C0216_00345.
- [Dihydrolipoyllysine-residue (2-methylpropanoyl)transferase] S-(2-methylbutanoyl)dihydrolipoyllysine => (S)-2-Methylbutanoyl-CoA + Enzyme N6-(dihydrolipoyl)lysine. (S)-2-Methylbutanoyl-CoA + Enzyme N6-(dihydrolipoyl)lysine <=> CoA + [Dihydrolipoyllysine-residue (2-methylpropanoyl)transferase] S-(2-methylbutanoyl)dihydrolipoyllysine (R03174, EC 2.3.1.168). Catalysed by 2-oxoisovalerate dehydrogenase E2 component (dihydrolipoyl transacylase): C0216_00275, C0216_00350.
- (S)-2-Methylbutanoyl-CoA => 2-Methylbut-2-enoyl-CoA. (S)-2-Methylbutanoyl-CoA + Acceptor <=> 2-Methylbut-2-enoyl-CoA + Reduced acceptor (R03172, EC 1.3.8.5, 1.3.8.7). Catalysed by acyl-CoA dehydrogenase: C0216_10805, C0216_14195, C0216_21845; short-chain 2-methylacyl-CoA dehydrogenase: C0216_26170.
- 2-Methylbut-2-enoyl-CoA => (2S,3S)-3-Hydroxy-2-methylbutanoyl-CoA. (2S,3S)-3-Hydroxy-2-methylbutanoyl-CoA <=> 2-Methylbut-2-enoyl-CoA + H2O (R04204, EC 4.2.1.17). Catalysed by enoyl-CoA hydratase: C0216_06075; 3-hydroxyacyl-CoA dehydrogenase / enoyl-CoA hydratase / 3-hydroxybutyryl-CoA epimerase: C0216_10570.
- (2S,3S)-3-Hydroxy-2-methylbutanoyl-CoA <=> 2-Methylacetoacetyl-CoA. (2S,3S)-3-Hydroxy-2-methylbutanoyl-CoA + NAD+ <=> 2-Methylacetoacetyl-CoA + NADH + H+ (R04203, EC 1.1.1.35). Catalysed by 3-hydroxyacyl-CoA dehydrogenase / enoyl-CoA hydratase / 3-hydroxybutyryl-CoA epimerase: C0216_10570.
- 2-Methylacetoacetyl-CoA => Propanoyl-CoA + Acetyl-CoA. Propanoyl-CoA + Acetyl-CoA <=> CoA + 2-Methylacetoacetyl-CoA (R00927, EC 2.3.1.16). Catalysed by acetyl-CoA acyltransferase: C0216_08945, C0216_23150, C0216_24520, C0216_24625.
- Acetyl-CoA <=> Acetoacetyl-CoA. 2 Acetyl-CoA <=> CoA + Acetoacetyl-CoA (R00238, EC 2.3.1.16, 2.3.1.9). Catalysed by acetyl-CoA C-acetyltransferase: C0216_23150, C0216_24625, C0216_05800, C0216_10565, C0216_18540, C0216_27275; acetyl-CoA acyltransferase: C0216_08945, C0216_23150, C0216_24520, C0216_24625.
- [Dihydrolipoyllysine-residue (2-methylpropanoyl)transferase] S-(2-methylpropanoyl)dihydrolipoyllysine => 2-Methylpropanoyl-CoA + Enzyme N6-(dihydrolipoyl)lysine. 2-Methylpropanoyl-CoA + Enzyme N6-(dihydrolipoyl)lysine <=> CoA + [Dihydrolipoyllysine-residue (2-methylpropanoyl)transferase] S-(2-methylpropanoyl)dihydrolipoyllysine (R02662, EC 2.3.1.168). Catalysed by 2-oxoisovalerate dehydrogenase E2 component (dihydrolipoyl transacylase): C0216_00275, C0216_00350.
- 2-Methylpropanoyl-CoA => 2-Methylprop-2-enoyl-CoA. 2-Methylpropanoyl-CoA + Acceptor <=> 2-Methylprop-2-enoyl-CoA + Reduced acceptor (R02661, EC 1.3.8.5, 1.3.8.7). Catalysed by acyl-CoA dehydrogenase: C0216_10805, C0216_14195, C0216_21845; short-chain 2-methylacyl-CoA dehydrogenase: C0216_26170.
- 2-Methylprop-2-enoyl-CoA => (S)-3-Hydroxyisobutyryl-CoA. 2-Methylprop-2-enoyl-CoA + H2O <=> (S)-3-Hydroxyisobutyryl-CoA (R04224, EC 4.2.1.17). Catalysed by enoyl-CoA hydratase: C0216_06075; 3-hydroxyacyl-CoA dehydrogenase / enoyl-CoA hydratase / 3-hydroxybutyryl-CoA epimerase: C0216_10570.
- (S)-Methylmalonate semialdehyde => Methylmalonate. (S)-Methylmalonate semialdehyde + NAD+ + H2O <=> Methylmalonate + NADH + H+ (R03869, EC 1.2.1.3). Catalysed by aldehyde dehydrogenase (NAD+): C0216_01695, C0216_03710, C0216_21910, C0216_24585.
- 3-Methylcrotonyl-CoA <=> 3-Hydroxyisovaleryl-CoA. 3-Hydroxyisovaleryl-CoA <=> 3-Methylcrotonyl-CoA + H2O (R04137, EC 4.2.1.17). Catalysed by enoyl-CoA hydratase: C0216_06075; 3-hydroxyacyl-CoA dehydrogenase / enoyl-CoA hydratase / 3-hydroxybutyryl-CoA epimerase: C0216_10570.
- Acetoacetate => Acetoacetyl-CoA. ATP + Acetoacetate + CoA <=> AMP + Diphosphate + Acetoacetyl-CoA (R01357, EC 6.2.1.16). Catalysed by acetoacetyl-CoA synthetase: C0216_20385.
- L-Valine <=> 3-Methyl-2-oxobutanoic acid. L-Valine + 2-Oxoglutarate <=> 3-Methyl-2-oxobutanoic acid + L-Glutamate (R01214, EC 2.6.1.42). Catalysed by branched-chain amino acid aminotransferase: C0216_06400, C0216_21130.
- L-Valine <=> 3-Methyl-2-oxobutanoic acid. L-Valine + H2O + NAD+ <=> 3-Methyl-2-oxobutanoic acid + Ammonia + NADH + H+ (R01434, EC 1.4.1.23). Catalysed by valine dehydrogenase (NAD+): C0216_29650.
- 2-Methyl-3-oxopropanoate => Propanoyl-CoA. 2-Methyl-3-oxopropanoate + CoA + NAD+ <=> Propanoyl-CoA + CO2 + NADH + H+ (R00922, EC 1.2.1.27). Catalysed by malonate-semialdehyde dehydrogenase (acetylating) / methylmalonate-semialdehyde dehydrogenase: mmsA (C0216_26000).
- L-Isoleucine <=> (S)-3-Methyl-2-oxopentanoic acid. L-Isoleucine + 2-Oxoglutarate <=> (S)-3-Methyl-2-oxopentanoic acid + L-Glutamate (R02199, EC 2.6.1.42). Catalysed by branched-chain amino acid aminotransferase: C0216_06400, C0216_21130.
- L-3-Aminoisobutanoate <=> (S)-Methylmalonate semialdehyde. L-3-Aminoisobutanoate + 2-Oxoglutarate <=> (S)-Methylmalonate semialdehyde + L-Glutamate (R04188, EC 2.6.1.22). Catalysed by 4-aminobutyrate aminotransferase / (S)-3-amino-2-methylpropionate transaminase / 5-aminovalerate transaminase: gabT (C0216_06980).

Name of this pathway: Valine, leucine and isoleucine degradation - Streptomyces globosus
KEGG pathway sgz00280
Class: Metabolism > Amino acid metabolism

Modules complete in this genome
- Propanoyl-CoA metabolism, propanoyl-CoA => succinyl-CoA (M00741)
